A KEGG organism pathway
Organism: Paraburkholderia tropica (Prokaryotes > Bacteria > Betaproteobacteria > Paraburkholderia)
Genes are placed on KEGG's reference pathway by orthology. The organism may not use every step.
Only part of this genome's gene assignments is listed here.

[Genes]
* icd (G5S35_11280): NADP-dependent isocitrate dehydrogenase [K00031; EC 1.1.1.42]
* G5S35_31920: isocitrate dehydrogenase [K00031; EC 1.1.1.42]
* G5S35_35225: aminotransferase class V-fold PLP-dependent enzyme [K00830; EC 2.6.1.44, 2.6.1.45, 2.6.1.51]
* G5S35_00775: hydroxymethylglutaryl-CoA lyase [K01640; EC 4.1.3.4]
* G5S35_17095: hydroxymethylglutaryl-CoA lyase [K01640; EC 4.1.3.4]
* G5S35_29720: hydroxymethylglutaryl-CoA lyase [K01640; EC 4.1.3.4]
* G5S35_33050: alpha-methylacyl-CoA racemase [K01796; EC 5.1.99.4]
* G5S35_08610: long-chain-fatty-acid---CoA ligase [K01897; EC 6.2.1.3]
* G5S35_09295: long-chain-fatty-acid---CoA ligase [K01897; EC 6.2.1.3]
* G5S35_12675: long-chain-fatty-acid---CoA ligase [K01897; EC 6.2.1.3]
* G5S35_21005: long-chain-fatty-acid---CoA ligase [K01897; EC 6.2.1.3]
* G5S35_27370: long-chain-fatty-acid---CoA ligase [K01897; EC 6.2.1.3]
* G5S35_27380: long-chain-fatty-acid---CoA ligase [K01897; EC 6.2.1.3]
* G5S35_35755: long-chain-fatty-acid---CoA ligase [K01897; EC 6.2.1.3]
* G5S35_02225: catalase [K03781; EC 1.11.1.6]
* G5S35_14955: catalase [K03781; EC 1.11.1.6]
* G5S35_17915: catalase [K03781; EC 1.11.1.6]
* G5S35_24150: catalase [K03781; EC 1.11.1.6]
* G5S35_30565: catalase [K03781; EC 1.11.1.6]
* katE (G5S35_31495): catalase HPII [K03781; EC 1.11.1.6]

This pathway is Peroxisome - Paraburkholderia tropica.
KEGG pathway ptro04146
Class: Cellular Processes > Transport and catabolism

Peroxisomes are essential organelles that play a key role in redox signalling and lipid homeostasis. They contribute to many crucial metabolic processes such as fatty acid oxidation, biosynthesis of ether lipids and free radical detoxification. The biogenesis of peroxisomes starts with the early peroxins PEX3, PEX16 and PEX19 and proceeds via several steps. The import of membrane proteins into peroxisomes needs PEX19 for recognition, targeting and insertion via docking at PEX3. Matrix proteins in the cytosol are recognized by peroxisomal targeting signals (PTS) and transported to the docking complex at the peroxisomal membrane. Peroxisomes' deficiencies lead to severe and often fatal inherited peroxisomal disorders (PD). PDs are usually classified in two groups. The first group is disorders of peroxisome biogenesis which include Zellweger syndrome, and the second group is single peroxisomal enzyme deficiencies.
